EMBL GEMs Gordonia aichiensis NBRC 108223: Exchange and demand reactions
Organism: Gordonia aichiensis NBRC 108223
151 reactions.

Boundary reactions, extracellular space, both ways: (S)-Propane-1,2-diol; D-Glucose; H2O; H+; 2-Phosphoglycolate; L-Leucine; L-Alanine; Chloride; L-alanine-D-glutamate-meso-2,6-diaminoheptanedioate-D-alanine; 5-Methylthio-D-ribose; L-Arabinose; L Arabinitol; 4-Aminobutanoate; Acetoacetate; Acetaldehyde; Choline; N-Acetylneuraminate; Phosphate; Acetyl-cystine-bimane; Adenosine; Inosine; Ammonium; Acetamide; Agmatine; 2-Oxoglutarate; L-Malate; L-Asparagine; L-Cysteine; D-Alanine; L-Glutamine; Glycine; L-Serine; L-Threonine; L-Arginine; Maltose; N-Acetyl-D-glucosamine(anhydrous)N-Acetylmuramic acid; Fe3+; L-Lysine; Ornithine; L-Aspartate; Arsenite; Arsenate; Potassium; L-Proline; Bimane; Butanesulfonate; Butanesulfonate; Benzyl alcohol; Benzoate; Calcium; Cellulose (n=6 repeating units); Choline sulfate; Citrate; Magnesium; Mn2+; Co2+; Zinc; Succinate; CO2; Cytosine; Cu2+; Cyanate; O2; L-Glutamate; Deoxyadenosine; Decanoate (n-C10:0); Deoxyribose; D-Serine; D-Galacturonate; Ethanolamine; Ethanesulfonate; Ethanesulfonate; Fe2+; Enterochelin; Formamide; Folate; D-Fructose; Fumarate; Reduced glutathione; D-Gluconate; D-Glucuronate; Beta-1,3/1,4-glucan (Barley, n=6, Glc beta1->3,4 Glc); Beta-1,3/1,4-glucan (Barley, n=4, Glc beta1->3,4 Glc); Glycerol 3-phosphate; D-Glyceraldehyde; Glycine betaine; Glycerol; Guanosine; Oxidized glutathione; Hydrogen peroxide; Guanine; Hydrogen sulfide; 3-hydroxycinnamic acid; Protoheme; Hexanesulfonate; L-Histidine; 4-Hydroxyphenylacetate; 3-(3-hydroxy-phenyl)propionate; Hypoxanthine; Taurine; Isocitrate; Myo-Inositol; Isethionic acid; Isethionate; L-Lactate; Laminaribiose; Laminarin (n=30 repeat units, beta -1,3 glc); Maltoheptaose; Maltotetraose; D-Mannose 1-phosphate; D-Mannose; Mannotriose (beta-1,4); Molybdate; Undecaprenyl diphosphate; Methanesulfonate; Nitric oxide; Oxaloacetate; Undecaprenyl diphosphate galactose-rhamnose-mannose-abequose-acetyl; Octanoate (n-C8:0); L Ornithine; Orotate; Phenylacetic acid; Phthiocerol dimycocerosate A (Mtb); Phosphonate; Putrescine; P-methyltoluene; Pyruvate; Sulfate; Urate; L-Valine; Spermidine; Urea; D-Ribose; Salmochelin-S4; Shikimate; Sulfur; Sulfoacetate; D-tartrate; Trehalose; Thiosulfate; Undecaprenyl phosphate; Uracil; Vanillin; Xanthine; Xanthosine; Xylotriose; D-Xylose; Xylobiose.

Boundary reactions, cytosol, leaves the system: 4-Hydroxy-benzyl alcohol; Bis-molybdopterin guanine dinucleotide; Siroheme.